# betaxolol pharmacodynamics pathway

Organism: Ictidomys tridecemlineatus
Source: Rat Genome Database Pathway Ontology annotations
Evidence codes: ISO sequence orthology

The pathway of betaxolol-target interaction and of the biochemical or physiological responses to drug. The drug is a selective antagonist of beta adrenergic type 1 receptor used in the treatment of hypertension and glaucoma. Genetic variations can cause differences in the response of the organism to the drug.

Genes annotated directly: ISO from SMPDB (59):
Abcc8 Abcc9 Adrb1 Agtr1 Atp1a1 Atp1a3 Atp1b1 Atp1b2 Atp1b3 Atp1b4 Atp2a2 Cacna1c Cacna1g Cacna1h Cacna2d2 Cacnb1 Calm1 Chrm2 Dlg1 Fxyd2 Hcn4 Itpr1 Kcna5 Kcnd3 Kcne1
Kcne2 Kcnh2 Kcnip2 Kcnj11 Kcnj2 Kcnj3 Kcnj4 Kcnj5 Kcnj8 Kcnk1 Kcnq1 LOC101966280 LOC101966570 Mylk Plcb1 Pln Prkaca Prkar1a Ryr2 Scn5a Slc8a1 Snta1 Sntb1 Sntb2 Tnnc1
Tnnc2 Tnni1 Tnni2 Tnni3 Tnnt1 Tnnt2 Tnnt3 Tpm1 Tpm2

Identifier: PW:0002162
Parent terms: is a betaxolol drug pathway
